Path2Models BMID000000141470: Alanine, aspartate and glutamate metabolism
Organism: Gibberella zeae (strain PH-1 / ATCC MYA-4620 / FGSC 9075 / NRRL 31084)
29 reactions and 29 genes.
The model assigns no subsystems; reactions are grouped by the KEGG pathway of their KEGG reaction, so a group may be only a fragment of its pathway. Arrows are two-way because the pipeline did not curate directions.

reaction | equation | compartment | EC | gene rule | PMID
5-phosphoribosylamine:diphosphate phospho-alpha-D-ribosyltransferase (glutamate-amidating) | H2O + L-glutamine zwitterion + 5-phosphoribosyl diphosphate <-> diphosphate(3-) + 5-phosphonato-D-ribosylaminium(1-) + L-glutamate | intracellular | 2.4.2.14 | FG05278_1 | -
hydrogen-carbonate:L-glutamine amido-ligase (ADP-forming, carbamate-phosphorylating) | H2O + 2 ATP + L-glutamine zwitterion + bicarbonate <-> 2 H(+) + carbamoyl phosphate(2-) + 2 ADP + L-glutamate + phosphate | intracellular | 6.3.5.5 | FG01217_1 or FG09554_1 or FG09638_1 | -
carbamoyl-phosphate:L-aspartate carbamoyltransferase | H(+) + N-carbamoyl-L-aspartate(2-) + phosphate <-> carbamoyl phosphate(2-) + L-aspartate(1-) | intracellular | 2.1.3.2 | FG09638_1 | -
IMP:L-aspartate ligase (GDP-forming) | H(+) + IMP(2-) + L-aspartate(1-) + GTP <-> 2 H(+) + GDP(2-) + N(6)-(1,2-dicarboxylatoethyl)-AMP(4-) + phosphate | intracellular | 6.3.4.4 | FG05187_1 | -
N6-(1,2-dicarboxyethyl)AMP AMP-lyase (fumarate-forming) | AMP + fumarate(2-) <-> N(6)-(1,2-dicarboxylatoethyl)-AMP(4-) | intracellular | 4.3.2.2 | FG09185_1 | -
L-aspartate:L-glutamine amido-ligase (AMP-forming) | H2O + ATP + L-glutamine zwitterion + L-aspartate(1-) <-> H(+) + diphosphate(3-) + AMP + L-asparagine zwitterion + L-glutamate | intracellular | 6.3.5.4 | FG09934_1 or FG11396_1 or FG06416_1 or FG10659_1 | -
L-Asparagine amidohydrolase | NH4(+) + L-aspartate(1-) <-> L-asparagine zwitterion + H2O | intracellular | 3.5.1.1, 3.5.1.38, 3.5.5.4 | FG06416_1 or FG10659_1 or FG09934_1 or FG11396_1 | -
L-aspartate:ammonia ligase (AMP-forming) | H(+) + diphosphate(3-) + AMP + L-asparagine zwitterion <-> NH4(+) + ATP + L-aspartate(1-) | intracellular | 6.3.1.1, 6.3.5.4 | FG06416_1 or FG09934_1 or FG10659_1 or FG11396_1 | -
L-Aspartate:2-oxoglutarate aminotransferase | oxaloacetate + L-glutamate <-> 2-oxoglutarate + L-aspartate(1-) | intracellular | 2.6.1.1 | FG09739_1 or FG10746_1 | -
L-Alanine:2-oxoglutarate aminotransferase | pyruvate + L-glutamate <-> 2-oxoglutarate + L-alanine zwitterion | intracellular | 2.6.1.2 | FG08443_1 or FG10893_1 | -
L-Glutamate:NADP+ oxidoreductase (transaminating) | H(+) + 2-oxoglutarate + L-glutamine zwitterion + NADPH <-> NADP(+) + 2 L-glutamate | intracellular | 1.4.1.13 | FG01433_1 or FG04117_1 or FG07174_1 | -
L-glutamate:NAD+ oxidoreductase (transaminating) | H(+) + NADH(2-) + 2-oxoglutarate + L-glutamine zwitterion <-> NAD(+) + 2 L-glutamate | intracellular | 1.4.1.14 | FG01433_1 or FG04117_1 or FG07174_1 | -
L-glutamate:NAD+ oxidoreductase (deaminating) | H2O + NAD(+) + L-glutamate <-> H(+) + NADH(2-) + NH4(+) + 2-oxoglutarate | intracellular | 1.4.1.2, 1.4.1.3, 1.4.1.4 | FG04117_1 or FG07174_1 or FG01433_1 | -
L-Glutamate:NADP+ oxidoreductase (deaminating) | H2O + NADP(+) + L-glutamate <-> H(+) + NH4(+) + 2-oxoglutarate + NADPH | intracellular | 1.4.1.13, 1.4.1.2, 1.4.1.3, 1.4.1.4 | FG07174_1 or FG01433_1 or FG04117_1 | -
4-aminobutanoate:2-oxoglutarate aminotransferase | 4-oxobutanoate + L-glutamate <-> 4-aminobutanoate + 2-oxoglutarate | intracellular | 2.6.1.19 | FG05554_1 | -
L-glutamate 1-carboxy-lyase (4-aminobutanoate-forming) | H(+) + L-glutamate <-> CO(2) + 4-aminobutanoate | intracellular | 4.1.1.15, 4.1.1.19 | FG01572_1 or FG07023_1 | -
4-aminobutyrate transaminase (pyruvate dependent) | 4-oxobutanoate + L-alanine zwitterion <-> 4-aminobutanoate + pyruvate | intracellular | 2.6.1.-, 2.6.1.96 | FG05554_1 | -
L-Alanine:glyoxylate aminotransferase | pyruvate + glycine <-> L-alanine zwitterion + glyoxylate | intracellular | 2.6.1.44 | FG10893_1 or FG08443_1 | -
L-Alanine:NAD+ oxidoreductase (deaminating) | H2O + L-alanine zwitterion + NAD(+) <-> H(+) + NADH(2-) + NH4(+) + pyruvate | intracellular | 1.4.1.1 | FG08443_1 or FG10893_1 | -
Succinate-semialdehyde:NAD+ oxidoreductase | 2 H(+) + NADH(2-) + succinate(2-) <-> 4-oxobutanoate + H2O + NAD(+) | intracellular | 1.2.1.16, 1.2.1.24 | FG00854_1 | -
(S)-1-pyrroline-5-carboxylate:NAD+ oxidoreductase | 2 H2O + (S)-1-pyrroline-5-carboxylate + NAD(+) <-> H(+) + NADH(2-) + L-glutamate | intracellular | 1.5.1.-, 1.5.1.12 | FG01141_1 or FG03073_1 | -
L-Glutamate:ammonia ligase (ADP-forming) | H(+) + L-glutamine zwitterion + ADP + phosphate <-> NH4(+) + ATP + L-glutamate | intracellular | 6.3.1.2 | FG10264_1 | -
(S)-1-pyrroline-5-carboxylate:NADP+ oxidoreductase | 2 H2O + (S)-1-pyrroline-5-carboxylate + NADP(+) <-> H(+) + NADPH + L-glutamate | intracellular | 1.5.1.12 | FG01141_1 or FG03073_1 | -
L-glutamine:D-fructose-6-phosphate isomerase (deaminating) | L-glutamine zwitterion + beta-D-fructofuranose 6-phosphate(2-) <-> 2-ammonio-2-deoxy-D-glucopyranose 6-phosphate(1-) + L-glutamate | intracellular | 2.6.1.16 | FG01199_1 or FG07692_1 or FG08398_1 | -
L-Glutamine amidohydrolase | H2O + L-glutamine zwitterion <-> NH4(+) + L-glutamate | intracellular | 1.4.1.13, 1.4.7.1, 3.5.1.2, 3.5.1.38, 4.3.3.6, 6.3.5.4, 6.3.5.5 | FG10264_1 | -
Succinate-semialdehyde:NADP+ oxidoreductase | 2 H(+) + succinate(2-) + NADPH <-> 4-oxobutanoate + H2O + NADP(+) | intracellular | 1.2.1.16, 1.2.1.79 | FG00854_1 | -
L-alanine:oxaloacetate aminotransferase | pyruvate + L-aspartate(1-) <-> L-alanine zwitterion + oxaloacetate | intracellular | 2.6.1.12 | FG08443_1 or FG10893_1 | -
L-Citrulline:L-aspartate ligase (AMP-forming) | H(+) + diphosphate(3-) + AMP + (N(omega)-L-arginino)succinate(1-) <-> L-citrulline zwitterion + ATP + L-aspartate(1-) | intracellular | 6.3.4.5 | FG06098_1 | -
2-(Nomega-L-arginino)succinate arginine-lyase (fumarate-forming) | L-argininium(1+) + fumarate(2-) <-> (N(omega)-L-arginino)succinate(1-) | intracellular | 4.3.2.1 | FG03694_1 | -